A KEGG organism pathway
Organism: Nocardiopsis akebiae (Prokaryotes > Bacteria > Actinomycetota > Nocardiopsis)
Projected from a reference pathway through KEGG orthologs, so not all of it need apply to this organism.

Reaction sequence 1 (genes listed for only part of it):
1. L-Glutamate => 4-Aminobutanoate. Reaction R00261. No gene is listed for this step.
2. 4-Aminobutanoate <=> Succinate semialdehyde. 4-Aminobutanoate + 2-Oxoglutarate <=> Succinate semialdehyde + L-Glutamate (R01648, EC 2.6.1.19). Catalysed by 4-aminobutyrate aminotransferase: KGD83_01365, KGD83_06865; 4-aminobutyrate aminotransferase / (S)-3-amino-2-methylpropionate transaminase / 5-aminovalerate transaminase: gabT (KGD83_06895).
3. Succinate semialdehyde => Succinate. Succinate semialdehyde + NAD+ + H2O <=> Succinate + NADH + H+ (R00713, EC 1.2.1.16). Catalysed by succinate-semialdehyde dehydrogenase / glutarate-semialdehyde dehydrogenase: KGD83_01370. Alternatively: Succinate semialdehyde + NADP+ + H2O <=> Succinate + NADPH + H+ (R00714, EC 1.2.1.16, 1.2.1.79). Catalysed by succinate-semialdehyde dehydrogenase / glutarate-semialdehyde dehydrogenase: KGD83_01370.

Further reactions:
L-Glutamate <=> Ammonia + 2-Oxoglutarate. L-Glutamate + NAD+ + H2O <=> 2-Oxoglutarate + Ammonia + NADH + H+ (R00243, EC 1.4.1.2). Catalysed by glutamate dehydrogenase: KGD83_06590.
L-Glutamate <=> Ammonia + 2-Oxoglutarate. L-Glutamate + NADP+ + H2O <=> 2-Oxoglutarate + Ammonia + NADPH + H+ (R00248, EC 1.4.1.13, 1.4.1.4). Catalysed by glutamate dehydrogenase (NADP+): gdhA (KGD83_15340); glutamate synthase (NADPH) large chain: gltB (KGD83_09760); glutamate synthase (NADPH) small chain: KGD83_09765.
L-Glutamine + 2-Oxoglutarate => L-Glutamate. 2 L-Glutamate + NADP+ <=> L-Glutamine + 2-Oxoglutarate + NADPH + H+ (R00114, EC 1.4.1.13). Catalysed by glutamate synthase (NADPH) large chain: gltB; glutamate synthase (NADPH) small chain: KGD83_09765.
L-Glutamate => L-Glutamine. ATP + L-Glutamate + Ammonia <=> ADP + Orthophosphate + L-Glutamine (R00253, EC 6.3.1.2). Catalysed by glutamine synthetase: glnA (KGD83_20945), KGD83_20995.
L-Glutamine => Ammonia + L-Glutamate. L-Glutamine + H2O <=> L-Glutamate + Ammonia (R00256, EC 3.5.1.2, 6.3.5.5). Catalysed by glutaminase: KGD83_02925; carbamoyl-phosphate synthase large subunit: KGD83_08655, carB (KGD83_10105); carbamoyl-phosphate synthase small subunit: carA (KGD83_10100); phosphoribosylformylglycinamidine synthase subunit PurQ / glutaminase: purQ (KGD83_27975).
L-Glutamine => Carbamoyl phosphate. 2 ATP + L-Glutamine + HCO3- + H2O <=> 2 ADP + Orthophosphate + L-Glutamate + Carbamoyl phosphate (R00575, EC 6.3.5.5). Catalysed by carbamoyl-phosphate synthase large subunit: KGD83_08655, carB; carbamoyl-phosphate synthase small subunit: carA.
L-Glutamine => D-Glucosamine 6-phosphate. L-Glutamine + D-Fructose 6-phosphate <=> L-Glutamate + D-Glucosamine 6-phosphate (R00768, EC 2.6.1.16). Catalysed by glutamine---fructose-6-phosphate transaminase (isomerizing): glmS (KGD83_04500), KGD83_06555.
L-Glutamine => 5-Phosphoribosylamine. 5-Phosphoribosylamine + Diphosphate + L-Glutamate <=> L-Glutamine + 5-Phospho-alpha-D-ribose 1-diphosphate + H2O (R01072, EC 2.4.2.14). Catalysed by amidophosphoribosyltransferase: KGD83_03095.
(S)-1-Pyrroline-5-carboxylate <=> L-Glutamate. (S)-1-Pyrroline-5-carboxylate + NAD+ + 2 H2O <=> L-Glutamate + NADH + H+ (R00707, EC 1.2.1.88). Catalysed by 1-pyrroline-5-carboxylate dehydrogenase: pruA (KGD83_25420).
(S)-1-Pyrroline-5-carboxylate <=> L-Glutamate. (S)-1-Pyrroline-5-carboxylate + NADP+ + 2 H2O <=> L-Glutamate + NADPH + H+ (R00708, EC 1.2.1.88). Catalysed by 1-pyrroline-5-carboxylate dehydrogenase: pruA.
Pyruvate => L-Alanine. L-Alanine + NAD+ + H2O <=> Pyruvate + Ammonia + NADH + H+ (R00396, EC 1.4.1.1). Catalysed by alanine dehydrogenase: ald (KGD83_22600).
L-Aspartate <=> Oxaloacetate. L-Aspartate + 2-Oxoglutarate <=> Oxaloacetate + L-Glutamate (R00355, EC 2.6.1.1). Catalysed by aspartate aminotransferase: KGD83_22705, KGD83_26205.
L-Aspartate => Oxaloacetate. L-Aspartate + H2O + Oxygen <=> Oxaloacetate + Ammonia + Hydrogen peroxide (R00357, EC 1.4.3.16). Catalysed by L-aspartate oxidase: KGD83_26885.
L-Aspartate => N6-(1,2-Dicarboxyethyl)-AMP. GTP + IMP + L-Aspartate <=> GDP + Orthophosphate + N6-(1,2-Dicarboxyethyl)-AMP (R01135, EC 6.3.4.4). Catalysed by adenylosuccinate synthase: KGD83_21445, KGD83_01980.
N6-(1,2-Dicarboxyethyl)-AMP => Fumarate. N6-(1,2-Dicarboxyethyl)-AMP <=> Fumarate + AMP (R01083, EC 4.3.2.2). Catalysed by adenylosuccinate lyase: KGD83_13360.
L-Aspartate => N-Carbamoyl-L-aspartate. Carbamoyl phosphate + L-Aspartate <=> Orthophosphate + N-Carbamoyl-L-aspartate (R01397, EC 2.1.3.2). Catalysed by aspartate carbamoyltransferase catalytic subunit: KGD83_10090.
L-Aspartate => N-(L-Arginino)succinate. ATP + L-Citrulline + L-Aspartate <=> AMP + Diphosphate + N-(L-Arginino)succinate (R01954, EC 6.3.4.5). Catalysed by argininosuccinate synthase: argG (KGD83_07735).
N-(L-Arginino)succinate => Fumarate. N-(L-Arginino)succinate <=> Fumarate + L-Arginine (R01086, EC 4.3.2.1). Catalysed by argininosuccinate lyase: argH (KGD83_10305).

Name of this pathway: Alanine, aspartate and glutamate metabolism - Nocardiopsis akebiae
KEGG pathway nake00250
Class: Metabolism > Amino acid metabolism
